Slc25a23
Organism: Rattus norvegicus (translated from human by orthology)
Evidence: text mining, prediction, high-throughput screens or automatic expansion of pathway diagrams; not curated as such by hand
Identifier: M0R4V4

Text-mined or predicted regulation:
- Transcription factors without a cited paper, each regulates transcription of Slc25a23: A0A8I5ZMQ8, Egr1, Fos [PAZAR, DoRothEA confidence D]; E2f4 [JASPAR, PAZAR, DoRothEA confidence C]; Znf740 [ReMap, DoRothEA confidence D]